Ribosome biogenesis in eukaryotes - Candidatus Micrarchaeum sp. A_DKE
KEGG pathway miy03008
Organism: Candidatus Micrarchaeum sp. A_DKE (Prokaryotes > Archaea > Microcaldota > Micrarchaeum)
The steps and any description are KEGG's general ones. This genome's genes are matched to them by orthology.
Only part of this genome's gene assignments is listed here.
Class: Genetic Information Processing > Translation

Genes
  eif6_2 (Micr_01004): translation initiation factor 6 [K03264]
  rnp2 (Micr_00197): Ribonuclease P protein component 2 [K03537; EC 3.1.26.5]
  rnp1_2 (Micr_00250): Ribonuclease P protein component 1 [K03538; EC 3.1.26.5]
  Micr_00684: putative kinase [K18532; EC 2.7.4.3]
